Response to submergence

Organism: Camelina sativa
Source: Plant Reactome R-CST-9030860; GO: response to water (GO:0009415)

Inferred computationally, by protein orthology, from the curated rice pathway; names of forms and residue numbers follow that pathway's proteins.

Parent pathway: Responses to stimuli: abiotic stimuli and stresses
Contains the pathways:
- Underwater shoot and internode elongation

Participating genes (sub-pathways included) (6): Csa09g075950, LOC104701917, LOC104740815, LOC104751085, LOC104756477, LOC104776239